Pyruvate metabolism - Desulfolutivibrio sulfodismutans
KEGG pathway dsd00620
Organism: Desulfolutivibrio sulfodismutans (Prokaryotes > Bacteria > Thermodesulfobacteriota > Desulfolutivibrio)
Genes are placed on KEGG's reference pathway by orthology. The organism may not use every step.
Class: Metabolism > Carbohydrate metabolism

[Phosphate acetyltransferase-acetate kinase pathway, acetyl-CoA => acetate (module M00579, complete in this genome)]
1) Acetyl-CoA <=> Acetyl phosphate. Acetyl-CoA + Orthophosphate <=> CoA + Acetyl phosphate (R00230, EC 2.3.1.8). Catalysed by phosphate acetyltransferase: GD606_05855.
2) Acetyl phosphate <=> Acetate. ATP + Acetate <=> ADP + Acetyl phosphate (R00315, EC 2.7.2.1). Catalysed by acetate kinase: GD606_05850.

[Further reactions]
  Pyruvate <=> Acetyl-CoA. 2 Reduced ferredoxin + Acetyl-CoA + CO2 + 2 H+ <=> 2 Oxidized ferredoxin + Pyruvate + CoA (R01196, EC 1.2.7.1, 1.2.7.11). Catalysed by pyruvate ferredoxin oxidoreductase alpha subunit: porA (GD606_17915); pyruvate ferredoxin oxidoreductase beta subunit: GD606_17920; pyruvate ferredoxin oxidoreductase delta subunit: porD (GD606_17910); pyruvate ferredoxin oxidoreductase gamma subunit: GD606_06685; 2-oxoglutarate/2-oxoacid ferredoxin oxidoreductase subunit alpha: GD606_02050, GD606_04565, vorB (GD606_05810); 2-oxoglutarate/2-oxoacid ferredoxin oxidoreductase subunit beta: GD606_02045, GD606_04560, GD606_05805.
  Enzyme N6-(dihydrolipoyl)lysine <=> Enzyme N6-(lipoyl)lysine. Enzyme N6-(dihydrolipoyl)lysine + NAD+ <=> Enzyme N6-(lipoyl)lysine + NADH + H+ (R07618, EC 1.8.1.4). Catalysed by dihydrolipoyl dehydrogenase: GD606_05680.
  (S)-Malate <=> Pyruvate + CO2. (S)-Malate + NADP+ <=> Pyruvate + CO2 + NADPH + H+ (R00216, EC 1.1.1.40). Catalysed by malate dehydrogenase (oxaloacetate-decarboxylating)(NADP+): GD606_01155.
  Pyruvate <=> Phosphoenolpyruvate. ATP + Pyruvate + H2O <=> AMP + Phosphoenolpyruvate + Orthophosphate (R00199, EC 2.7.9.2). Catalysed by pyruvate, water dikinase: ppsA (GD606_00350), GD606_03680, GD606_07790, GD606_07800, GD606_07805, GD606_09510, GD606_10550, GD606_10695.
  Phosphoenolpyruvate => Pyruvate. ATP + Pyruvate <=> ADP + Phosphoenolpyruvate (R00200, EC 2.7.1.40). Catalysed by pyruvate kinase: pyk (GD606_17010).
  Acetyl phosphate => Acetate. Acetyl phosphate + H2O <=> Acetate + Orthophosphate (R00317, EC 3.6.1.7). Catalysed by acylphosphatase: GD606_08985.
  Acetate <=> Acetyl-CoA. ATP + Acetate + CoA <=> ADP + Acetyl-CoA + Orthophosphate (R00229, EC 6.2.1.13). Catalysed by acetate---CoA ligase (ADP-forming): GD606_16590.
  Acetate <=> Acetyl adenylate. ATP + Acetate <=> Diphosphate + Acetyl adenylate (R00316, EC 6.2.1.1). Catalysed by acetyl-CoA synthetase: GD606_02315, acs (GD606_05105), acs (GD606_14710).
  Acetyl adenylate <=> Acetyl-CoA. Acetyl adenylate + CoA <=> AMP + Acetyl-CoA (R00236, EC 6.2.1.1). Catalysed by acetyl-CoA synthetase: GD606_02315, acs.
  Pyruvate => Oxaloacetate. ATP + Pyruvate + HCO3- <=> ADP + Orthophosphate + Oxaloacetate (R00344, EC 6.4.1.1). Catalysed by pyruvate carboxylase: GD606_03685.
  Acetyl-CoA => Malonyl-CoA. ATP + Acetyl-CoA + HCO3- <=> ADP + Orthophosphate + Malonyl-CoA (R00742, EC 6.4.1.2). Catalysed by acetyl-CoA carboxylase carboxyl transferase subunit alpha: GD606_06840.
  Acetyl-CoA => alpha-Isopropylmalate. alpha-Isopropylmalate + CoA <=> Acetyl-CoA + 3-Methyl-2-oxobutanoic acid + H2O (R01213, EC 2.3.3.13). Catalysed by 2-isopropylmalate synthase: GD606_00040, GD606_01335, GD606_07465.
  Oxaloacetate <=> Phosphoenolpyruvate. ATP + Oxaloacetate <=> ADP + Phosphoenolpyruvate + CO2 (R00341, EC 4.1.1.49). Catalysed by phosphoenolpyruvate carboxykinase (ATP): GD606_07290.
  Phosphoenolpyruvate => Pyruvate. Nucleoside triphosphate + Pyruvate <=> NDP + Phosphoenolpyruvate (R02320, EC 2.7.1.40). Catalysed by pyruvate kinase: pyk.
  (S)-Malate <=> Fumarate. (S)-Malate <=> Fumarate + H2O (R01082, EC 4.2.1.2). Catalysed by fumarate hydratase subunit alpha: GD606_02455; fumarate hydratase subunit beta: GD606_02460.
  Fumarate => Succinate. Quinone + Succinate <=> Hydroquinone + Fumarate (R02164, EC 1.3.5.1). Catalysed by succinate dehydrogenase flavoprotein subunit: GD606_02445; succinate dehydrogenase iron-sulfur subunit: GD606_02450; succinate dehydrogenase subunit C: GD606_02440.
  Acetaldehyde <=> Acetyl-CoA. Acetaldehyde + CoA + NAD+ <=> Acetyl-CoA + NADH + H+ (R00228, EC 1.2.1.10). Catalysed by acetaldehyde dehydrogenase / alcohol dehydrogenase: adhE (GD606_09045).
  Acetaldehyde <=> Acetate. Acetaldehyde + NAD+ + H2O <=> Acetate + NADH + H+ (R00710, EC 1.2.1.3). Catalysed by aldehyde dehydrogenase (NAD+): GD606_12240.
  Ethanol <=> Acetaldehyde. Ethanol + NAD+ <=> Acetaldehyde + NADH + H+ (R00754, EC 1.1.1.1). Catalysed by acetaldehyde dehydrogenase / alcohol dehydrogenase: adhE; alcohol dehydrogenase: GD606_12135.
  (R)-S-Lactoylglutathione => (R)-Lactate. (R)-S-Lactoylglutathione + H2O <=> Glutathione + (R)-Lactate (R01736, EC 3.1.2.6). Catalysed by hydroxyacylglutathione hydrolase: GD606_17855.

[Modules complete in this genome]
  Phosphate acetyltransferase-acetate kinase pathway, acetyl-CoA => acetate (M00579)
  Pyruvate oxidation, pyruvate => acetyl-CoA (M00307)
